# Solute transport > primary active transport > V-type ATPase complex > peripheral V1 subcomplex > subunit D

Organism: Digitaria exilis
Source: MapMan bin assignment (PLAZA 5.0)

Genes assigned to this bin (2):
- Dexi6A01G0005350
- Dexi6B01G0004980

Identifier: 24.1.1.2.4
Parent bin: Solute transport > primary active transport > V-type ATPase complex > peripheral V1 subcomplex
